AGORA2 Weissella paramesenteroides ATCC 33313: Cholesterol metabolism
Organism: Weissella paramesenteroides ATCC 33313
4 reactions and 2 genes.

1. Dimethylallyltranstransferase (DMATT), EC 2.5.1.1
   Dimethylallyl diphosphate + Isopentenyl diphosphate -> Geranyl diphosphate + Diphosphate  (cytosol)
   Genes: 585506.3.peg.572

2. Geranyltranstransferase (GRTT), EC 2.5.1.10
   Geranyl diphosphate + Isopentenyl diphosphate -> Farnesyl diphosphate + Diphosphate  (cytosol)
   Genes: 585506.3.peg.572

3. Farnesyltranstransferase (FRTT), EC 2.5.1.29
   Farnesyl diphosphate + Isopentenyl diphosphate -> 2-trans,6-trans,10-trans-geranylgeranyl diphosphate(3-) + Diphosphate  (cytosol)
   Genes: 585506.3.peg.821

4. (R)-Mevalonate:NADP+ Oxidoreductase (Coa Acylating) (r0488), EC 1.1.1.34
   CoA + (R)-mevalonate + 2 NADP+ <-> 2 H+ + Hydroxymethylglutaryl-CoA + 2 NADPH  (cytosol)